# RNA > regulation of transcription > MYB-related transcription factor family

Organism: Eucalyptus grandis
Source: MapMan bin assignment (MapMan 3, Phytozome 201)

Genes assigned to this bin (41):
EUGRSUZ_D00726 EUGRSUZ_D02651 EUGRSUZ_H01753 EUGRSUZ_K00122 LOC104414026 LOC104418653 LOC104418706 LOC104419666 LOC104419745 LOC104420745 LOC104420746 LOC104421142 LOC104421203 LOC104422407 LOC104423006 LOC104423076 LOC104424480 LOC104425863 LOC104426104 LOC104426316 LOC104432939 LOC104433136 LOC104435889 LOC104436458 LOC104436500
LOC104438169 LOC104441087 LOC104442131 LOC104442164 LOC104443983 LOC104448337 LOC104448758 LOC104448763 LOC104449015 LOC104449760 LOC104449918 LOC104454022 LOC104454369 LOC120288051 XM_030629596.1 XM_030630604.1

Identifier: 27.3.26
Parent bin: RNA > regulation of transcription
